Proline degradation in Hydrogenovibrio crunogenus SP-41

Genome GCF_004786015.1 (Gammaproteobacteria); 1 of 2 orthologous groups present.

- AdhE, Succinate-semialdehyde dehydrogenase (COG1012; EC 1.2.1.16): GHNINEIG_RS01145 (WP_135794956.1, 456 aa), GHNINEIG_RS09920 (WP_135796507.1, 456 aa)
  (1) succinate semialdehyde + NADP(+) + H2O = succinate + NADPH + 2 H(+). (2) succinate semialdehyde + NAD(+) + H2O = succinate + NADH + 2 H(+)
Not found in this genome: PutA (COG0506)
